# Carbapenem biosynthesis - Clavibacter michiganensis subsp. michiganensis
KEGG pathway cmi00332
Organism: Clavibacter michiganensis subsp. michiganensis (Prokaryotes > Bacteria > Actinomycetota > Clavibacter)
The steps and any description are KEGG's general ones. This genome's genes are matched to them by orthology.
Class: Metabolism > Biosynthesis of other secondary metabolites

Reactions
* L-Glutamate => L-Glutamyl 5-phosphate. ATP + L-Glutamate <=> ADP + L-Glutamyl 5-phosphate (R00239, EC 2.7.2.11). Catalysed by glutamate 5-kinase: proB (CMM_1492).
* L-Glutamyl 5-phosphate => L-Glutamate 5-semialdehyde. L-Glutamate 5-semialdehyde + Orthophosphate + NADP+ <=> L-Glutamyl 5-phosphate + NADPH + H+ (R03313, EC 1.2.1.41). Catalysed by glutamate-5-semialdehyde dehydrogenase: proA (CMM_1493).
